Taurine and hypotaurine metabolism - Staphylococcus aureus subsp. aureus Newman
KEGG pathway sae00430
Organism: Staphylococcus aureus subsp. aureus Newman (Prokaryotes > Bacteria > Bacilli > Staphylococcus)
Derived from the reference map by orthology, which does not show that the pathway is active here.
Class: Metabolism > Metabolism of other amino acids

Phosphate acetyltransferase-acetate kinase pathway, acetyl-CoA => acetate (module M00579, complete in this genome):
1) Acetyl-CoA <=> Acetyl phosphate. Acetyl-CoA + Orthophosphate <=> CoA + Acetyl phosphate (R00230, EC 2.3.1.8). Catalysed by phosphate acetyltransferase: pta (NWMN_0551).
2) Acetyl phosphate <=> Acetate. ATP + Acetate <=> ADP + Acetyl phosphate (R00315, EC 2.7.2.1). Catalysed by acetate kinase: ackA (NWMN_1605).

Further reactions:
  L-Glutamate => 2-Oxoglutarate. L-Glutamate + NAD+ + H2O <=> 2-Oxoglutarate + Ammonia + NADH + H+ (R00243, EC 1.4.1.2). Catalysed by glutamate dehydrogenase: gudB (NWMN_0828).
  Taurine => 5-L-Glutamyl-taurine. (5-L-Glutamyl)-peptide + Taurine <=> Peptide + 5-L-Glutamyl-taurine (R01687, EC 2.3.2.2). Catalysed by gamma-glutamyltranspeptidase / glutathione hydrolase: NWMN_0147.
  L-Alanine <=> Pyruvate. L-Alanine + NAD+ + H2O <=> Pyruvate + Ammonia + NADH + H+ (R00396, EC 1.4.1.1). Catalysed by alanine dehydrogenase: ald (NWMN_1349), ald (NWMN_1603).

Compounds on the reference map, across all species:
Pyruvate; Acetyl-CoA; L-Glutamate; 2-Oxoglutarate; Acetate; L-Alanine; Acetaldehyde; Sulfite; L-Cysteine; Acetyl phosphate; Taurine; L-Cysteate; Hypotaurine; Sulfoacetaldehyde; 3-Sulfino-L-alanine; Cysteamine; Taurocyamine; N-Phosphotaurocyamine; Taurocholate; 2-Hydroxyethanesulfonate; 5-L-Glutamyl-taurine; Aminoacetaldehyde; Sulfoacetate; Sulfoacetyl-CoA

Modules complete in this genome:
  Phosphate acetyltransferase-acetate kinase pathway, acetyl-CoA => acetate (M00579)

Related pathways:
  Cysteine and methionine metabolism; Cyanoamino acid metabolism; Glutathione metabolism; Pyruvate metabolism; Sulfur metabolism
